Nucleotide metabolism > deoxynucleotides > salvage pathway > multisubstrate deoxyribonucleoside kinase (TK2)
Physcomitrium patens, MapMan bin assignment (PLAZA 5.0)

Identifier: 6.3.2.2
Parent bin: Nucleotide metabolism > deoxynucleotides > salvage pathway

Genes assigned to this bin (3):
- LOC112289314 (uncharacterized LOC112289314)
- Pp3c4_20480
- LOC112292731 (uncharacterized LOC112292731)
